# Lipopolysaccharide biosynthesis - Salipiger bruguierae H15
KEGG pathway sbru00540
Organism: Salipiger bruguierae H15
The steps and any description are KEGG's general ones. This genome's genes are matched to them by orthology.
Only part of this genome's gene assignments is listed here.
Class: Metabolism > Glycan biosynthesis and metabolism

Reactions
  UDP-2,3-bis(3-hydroxytetradecanoyl)glucosamine + Lipid X => Lipid A disaccharide. UDP-2,3-bis(3-hydroxytetradecanoyl)glucosamine + Lipid X <=> UDP + Lipid A disaccharide (R04606, EC 2.4.1.182). Catalysed by lipid-A-disaccharide synthase: lpxB (PVT71_13015).
  Lipid A disaccharide => 2,3,2'3'-Tetrakis(3-hydroxytetradecanoyl)-D-glucosaminyl-1,6-beta-D-glucosamine 1,4'-bisphosphate. ATP + Lipid A disaccharide <=> ADP + 2,3,2'3'-Tetrakis(3-hydroxytetradecanoyl)-D-glucosaminyl-1,6-beta-D-glucosamine 1,4'-bisphosphate (R04657, EC 2.7.1.130). Catalysed by tetraacyldisaccharide 4'-kinase: lpxK (PVT71_18950).
